Organism: Bos taurus

Inferred computationally, by protein orthology, from the curated human pathway; names of forms and residue numbers follow that pathway's proteins.

Steps in order:

(1) Grb2 binds CD28
Reaction: phospho CD28:B7-1/B7-2 [plasma membrane] + GRB2-1 [cytosol] → CD28:Grb2 [plasma membrane]
Where:
  phospho CD28:B7-1/B7-2 = complex of Phospho CD28 homodimer, B7-1 homodimer/ B7-2, 2 FYN,LCK
  Phospho CD28 homodimer = complex of 2 phospho-CD28
  phospho-CD28: with O4'-phospho-L-tyrosine at 191
  B7-1 homodimer/ B7-2 = any of CD80 dimer, A0A3Q1MLL9
  CD80 dimer = complex of 2 CD80
  FYN,LCK = any of FYN, LCK
  CD28:Grb2 = complex of phospho CD28:B7-1/B7-2, GRB2-1
Evidence (PubMed): 9694876, 7737275
Follows, from another pathway: Phosphorylation of CD28
Next: step 2

(2) Translocation of Vav1 to CD28
Reaction: CD28:Grb2 [plasma membrane] + VAV1 [cytosol] + PIP3 [plasma membrane] → VAV1:PIP3:CD28:GRB2 [plasma membrane]
Where:
  PIP3 = 1-phosphatidyl-1D-myo-inositol 3,4,5-trisphosphate(7-)
  VAV1:PIP3:CD28:GRB2 = complex of CD28:Grb2, VAV1, PIP3
Evidence (PubMed): 15886116, 18295596, 10849438
Follows, from another pathway: CD28 bound PI3K phosphorylates PIP2 to PIP3
Next: step 3

(3) Activation of Vav1
Reaction: VAV1:PIP3:CD28:GRB2 [plasma membrane] + 3 ATP [cytosol] → p-Y142,160,174-VAV1:PIP3:CD28:GRB2 [plasma membrane] + 3 ADP [cytosol]
Enzyme or catalyst: FYN [cytosol], protein tyrosine kinase activity (EC 2.7.10.2)
Where:
  p-Y142,160,174-VAV1:PIP3:CD28:GRB2 = complex of CD28:Grb2, phospho-VAV1 {O4'-phospho-L-tyrosine at 142, O4'-phospho-L-tyrosine at 160, O4'-phospho-L-tyrosine at 174}, PIP3
Evidence (PubMed): 9822663, 15886116, 10849438, 12670394
Next: step 4

(4) Activation of Cdc42 by pVav1
Reaction: CDC42:GDP [cytosol] + GTP [cytosol] → GDP [cytosol] + CDC42:GTP [plasma membrane]
Enzyme or catalyst: p-Y142,160,174-VAV1:PIP3:CD28:GRB2 [plasma membrane], guanyl-nucleotide exchange factor activity (active unit: phospho-VAV1 {O4'-phospho-L-tyrosine at 142, O4'-phospho-L-tyrosine at 160, O4'-phospho-L-tyrosine at 174})
Where:
  CDC42:GDP = complex of GDP, CDC42
  CDC42:GTP = complex of GTP, CDC42
Evidence (PubMed): 15886116, 9032261
Next: step 5
Leads on, in another pathway, to: RAC1 and CDC42 activate PAK2; RAC1 and CDC42 activate PAK3

(5) Activation of PAKs by RAC1 and CDC42
Reaction: PAK1,2,3 dimer [cytosol] + CDC42:GTP [plasma membrane] → PAK1,2,3:CDC42:GTP, RAC1:GTP [plasma membrane] + PAK1,2,3 [cytosol]
Where:
  PAK1,2,3 dimer = any of PAK1 dimer, PAK2 dimer, PAK3 dimer
  PAK1 dimer = complex of 2 PAK1
  PAK2 dimer = complex of 2 PAK2
  PAK3 dimer = complex of 2 PAK3
  PAK1,2,3:CDC42:GTP, RAC1:GTP = complex of PAK1,2,3, CDC42:GTP
  PAK1,2,3 = any of PAK1, PAK2, PAK3
Evidence (PubMed): 8107774, 11804587, 10470034, 9535855, 19513348, 10975528, 7559638
Follows, from another pathway: Activation of Cdc42

Participating genes (11): A0A3Q1MLL9, CD28, CD80, CDC42, FYN, GRB2, LCK, PAK1, PAK2, PAK3, VAV1

Pathway: CD28 dependent Vav1 pathway
Reactome R-BTA-389359

Parent pathway: CD28 co-stimulation

Evidence (PubMed): 15886116, 10849438, 12928366, 12670394